MapMan bin: RNA biosynthesis > transcriptional regulation > phosphatase-type transcription factor (DBP)
Species: Tarenaya hassleriana
Database: MapMan bin assignment (PLAZA 5.0)
Identifier: 15.5.36
Parent bin: RNA biosynthesis > transcriptional regulation

Genes assigned to this bin (6):
THA.LOC104801946 THA.LOC104803824 THA.LOC104817442 THA.LOC104818629 THA.LOC104819157 THA.LOC104821803
